Gluconeogenesis in Photobacterium chitinilyticum

Class: Carbohydrate biosynthesis. Proteins placed by automatic annotation (unreviewed entries).

Member: pyruvate, water dikinase (EC 2.7.9.2). Genes: EDI28_05265 (A0A3S3QRZ9)
  pyruvate + ATP + H2O = phosphoenolpyruvate + AMP + phosphate + 2 H(+) [RHEA:11364]
Member: glucose-6-phosphate isomerase (EC 5.3.1.9). Genes: pgi (EDI28_24120, A0A444JIW9)
  alpha-D-glucose 6-phosphate = beta-D-fructose 6-phosphate [RHEA:11816]
Member: triose-phosphate isomerase (EC 5.3.1.1). Genes: tpiA (EDI28_17345, A0A444JMT8)
  D-glyceraldehyde 3-phosphate = dihydroxyacetone phosphate [RHEA:18585]
Member: phosphoenolpyruvate carboxykinase (ATP) (EC 4.1.1.49). Genes: pckA (EDI28_21115, A0A444JKD7)
  oxaloacetate + ATP = phosphoenolpyruvate + ADP + CO2 [RHEA:18617]
